MapMan bin: Cellular respiration > glycolysis > cytosolic glycolysis > glyceraldehyde 3-phosphate dehydrogenase activities
Species: Setaria italica
Database: MapMan bin assignment (PLAZA 5.0)
Identifier: 2.1.1.4
Parent bin: Cellular respiration > glycolysis > cytosolic glycolysis
Child terms with annotated genes: Cellular respiration > glycolysis > cytosolic glycolysis > glyceraldehyde 3-phosphate dehydrogenase activities > NAD-dependent glyceraldehyde 3-phosphate dehydrogenase (2); Cellular respiration > glycolysis > cytosolic glycolysis > glyceraldehyde 3-phosphate dehydrogenase activities > NADP-dependent glyceraldehyde 3-phosphate dehydrogenase (1)

Cellular respiration > glycolysis > cytosolic glycolysis > glyceraldehyde 3-phosphate dehydrogenase activities > NAD-dependent glyceraldehyde 3-phosphate dehydrogenase (2):
Seita.1G221800, Seita.6G079600

Cellular respiration > glycolysis > cytosolic glycolysis > glyceraldehyde 3-phosphate dehydrogenase activities > NADP-dependent glyceraldehyde 3-phosphate dehydrogenase (1):
Seita.6G162900
